L-valine biosynthesis in Nakamurella multipartita DSM 44233

Class: Amino-acid biosynthesis. Proteins placed by automatic annotation (unreviewed entries).

Sub-pathway: L-valine from pyruvate
Step 1 of 4: acetolactate synthase (EC 2.2.1.6). Genes: Namu_1466 (C8XEK7), Namu_1467 (C8XEK8)
  2 pyruvate + H(+) = (2S)-2-acetolactate + CO2 [RHEA:25249]
Step 2 of 4: ketol-acid reductoisomerase (NADP(+)) (EC 1.1.1.86); ketol-acid reductoisomerase [NAD(P)(+)] (EC 1.1.1.383). Genes: ilvC (Namu_1468, C8XEK9)
  (2R)-2,3-dihydroxy-3-methylbutanoate + NADP(+) = (2S)-2-acetolactate + NADPH + H(+) [RHEA:22068]
  (2R,3R)-2,3-dihydroxy-3-methylpentanoate + NADP(+) = (S)-2-ethyl-2-hydroxy-3-oxobutanoate + NADPH + H(+) [RHEA:13493]
Step 3 of 4: dihydroxy-acid dehydratase (EC 4.2.1.9). Genes: ilvD (Namu_4952, C8XA25), ilvD (Namu_4268, C8XJJ5)
  (2R)-2,3-dihydroxy-3-methylbutanoate = 3-methyl-2-oxobutanoate + H2O [RHEA:24809]
  (2R,3R)-2,3-dihydroxy-3-methylpentanoate = (S)-3-methyl-2-oxopentanoate + H2O [RHEA:27694]
Step 4 of 4: branched-chain-amino-acid transaminase (EC 2.6.1.42). Genes: Namu_1869 (C8XH52)
  L-isoleucine + 2-oxoglutarate = (S)-3-methyl-2-oxopentanoate + L-glutamate [RHEA:24801]
  L-leucine + 2-oxoglutarate = 4-methyl-2-oxopentanoate + L-glutamate [RHEA:18321]
  L-valine + 2-oxoglutarate = 3-methyl-2-oxobutanoate + L-glutamate [RHEA:24813]
